Peptidoglycan biosynthesis - Streptomyces laculatispora
KEGG pathway slai00550
Organism: Streptomyces laculatispora (Prokaryotes > Bacteria > Actinomycetota > Streptomyces)
The steps and any description are KEGG's general ones. This genome's genes are matched to them by orthology.
Only part of this genome's gene assignments is listed here.
Class: Metabolism > Glycan biosynthesis and metabolism

Peptidoglycan is a macromolecule made of long aminosugar strands cross-linked by short peptides. It forms the cell wall in bacteria surrounding the cytoplasmic membrane. The glycan strands are typically comprised of repeating N-acetylglucosamine (GlcNAc) and N-acetylmuramic acid (MurNAc) disaccharides. Each MurNAc is linked to a peptide of three to five amino acid residues. Disaccharide subunits are first assembled on the cytoplasmic side of the bacterial membrane on a polyisoprenoid anchor (lipid I and II). Polymerization of disaccharide subunits by transglycosylases and cross-linking of glycan strands by transpeptidases occur on the other side of the membrane. Bacterial cell wall biosynthesis inhibitors form a major class of antibiotics.

Reactions:
UDP-N-acetylmuramate => UDP-N-acetylmuramoyl-L-alanine. ATP + UDP-N-acetylmuramate + L-Alanine <=> ADP + Orthophosphate + UDP-N-acetylmuramoyl-L-alanine (R03193, EC 6.3.2.8). Catalysed by UDP-N-acetylmuramate--alanine ligase: murC (P8A22_07795).
UDP-N-acetylmuramoyl-L-alanine => UDP-N-acetylmuramoyl-L-alanyl-D-glutamate. ATP + UDP-N-acetylmuramoyl-L-alanine + D-Glutamate <=> ADP + Orthophosphate + UDP-N-acetylmuramoyl-L-alanyl-D-glutamate (R02783, EC 6.3.2.9). Catalysed by UDP-N-acetylmuramoylalanine--D-glutamate ligase: murD (P8A22_28820).
UDP-N-acetylmuramoyl-L-alanyl-gamma-D-glutamyl-L-lysine + D-Alanyl-D-alanine => UDPMurNAc(oyl-L-Ala-D-gamma-Glu-L-Lys-D-Ala-D-Ala). ATP + UDP-N-acetylmuramoyl-L-alanyl-gamma-D-glutamyl-L-lysine + D-Alanyl-D-alanine <=> ADP + Orthophosphate + UDPMurNAc(oyl-L-Ala-D-gamma-Glu-L-Lys-D-Ala-D-Ala) (R04573, EC 6.3.2.10). Catalysed by UDP-N-acetylmuramoyl-tripeptide--D-alanyl-D-alanine ligase: murF (P8A22_28810).
UDPMurNAc(oyl-L-Ala-D-gamma-Glu-L-Lys-D-Ala-D-Ala) + di-trans,poly-cis-Undecaprenyl phosphate => MurAc(oyl-L-Ala-D-gamma-Glu-L-Lys-D-Ala-D-Ala)-diphospho-undecaprenol. UDPMurNAc(oyl-L-Ala-D-gamma-Glu-L-Lys-D-Ala-D-Ala) + di-trans,poly-cis-Undecaprenyl phosphate <=> UMP + MurAc(oyl-L-Ala-D-gamma-Glu-L-Lys-D-Ala-D-Ala)-diphospho-undecaprenol (R05629, EC 2.7.8.13). Catalysed by phospho-N-acetylmuramoyl-pentapeptide-transferase: mraY (P8A22_28815).
MurAc(oyl-L-Ala-D-gamma-Glu-L-Lys-D-Ala-D-Ala)-diphospho-undecaprenol => Undecaprenyl-diphospho-N-acetylmuramoyl-(N-acetylglucosamine)-L-alanyl-gamma-D-glutamyl-L-lysyl-D-alanyl-D-alanine. MurAc(oyl-L-Ala-D-gamma-Glu-L-Lys-D-Ala-D-Ala)-diphospho-undecaprenol + UDP-N-acetyl-alpha-D-glucosamine <=> Undecaprenyl-diphospho-N-acetylmuramoyl-(N-acetylglucosamine)-L-alanyl-gamma-D-glutamyl-L-lysyl-D-alanyl-D-alanine + UDP (R05662, EC 2.4.1.227). Catalysed by UDP-N-acetylglucosamine--N-acetylmuramyl-(pentapeptide) pyrophosphoryl-undecaprenol N-acetylglucosamine transferase: murG (P8A22_28830).
Undecaprenyl-diphospho-N-acetylmuramoyl-(N-acetylglucosamine)-L-alanyl-gamma-D-glutamyl-L-lysyl-D-alanyl-D-alanine => Undecaprenyl-diphospho-N-acetylmuramoyl-(N-acetylglucosamine)-L-alanyl-D-isoglutaminyl-L-lysyl-D-alanyl-D-alanine. ATP + Undecaprenyl-diphospho-N-acetylmuramoyl-(N-acetylglucosamine)-L-alanyl-gamma-D-glutamyl-L-lysyl-D-alanyl-D-alanine + Ammonia <=> ADP + Orthophosphate + Undecaprenyl-diphospho-N-acetylmuramoyl-(N-acetylglucosamine)-L-alanyl-D-isoglutaminyl-L-lysyl-D-alanyl-D-alanine (R05030, EC 6.3.5.13). Catalysed by lipid II isoglutaminyl synthase (glutamine-hydrolysing): P8A22_34290.
UDP-N-acetylmuramoyl-L-alanyl-gamma-D-glutamyl-meso-2,6-diaminopimelate + D-Alanyl-D-alanine => UDP-N-acetylmuramoyl-L-alanyl-D-glutamyl-6-carboxy-L-lysyl-D-alanyl-D-alanine. ATP + UDP-N-acetylmuramoyl-L-alanyl-gamma-D-glutamyl-meso-2,6-diaminopimelate + D-Alanyl-D-alanine <=> ADP + Orthophosphate + UDP-N-acetylmuramoyl-L-alanyl-D-glutamyl-6-carboxy-L-lysyl-D-alanyl-D-alanine (R04617, EC 6.3.2.10). Catalysed by UDP-N-acetylmuramoyl-tripeptide--D-alanyl-D-alanine ligase: murF.
UDP-N-acetylmuramoyl-L-alanyl-D-glutamyl-6-carboxy-L-lysyl-D-alanyl-D-alanine + di-trans,poly-cis-Undecaprenyl phosphate => Undecaprenyl-diphospho-N-acetylmuramoyl-L-alanyl-D-glutamyl-meso-2,6-diaminopimeloyl-D-alanyl-D-alanine. UDP-N-acetylmuramoyl-L-alanyl-D-glutamyl-6-carboxy-L-lysyl-D-alanyl-D-alanine + di-trans,poly-cis-Undecaprenyl phosphate <=> UMP + Undecaprenyl-diphospho-N-acetylmuramoyl-L-alanyl-D-glutamyl-meso-2,6-diaminopimeloyl-D-alanyl-D-alanine (R05630, EC 2.7.8.13). Catalysed by phospho-N-acetylmuramoyl-pentapeptide-transferase: mraY.
Undecaprenyl-diphospho-N-acetylmuramoyl-L-alanyl-D-glutamyl-meso-2,6-diaminopimeloyl-D-alanyl-D-alanine => Undecaprenyl-diphospho-N-acetylmuramoyl-(N-acetylglucosamine)-L-alanyl-D-glutamyl-meso-2,6-diaminopimeloyl-D-alanyl-D-alanine. Undecaprenyl-diphospho-N-acetylmuramoyl-L-alanyl-D-glutamyl-meso-2,6-diaminopimeloyl-D-alanyl-D-alanine + UDP-N-acetyl-alpha-D-glucosamine <=> Undecaprenyl-diphospho-N-acetylmuramoyl-(N-acetylglucosamine)-L-alanyl-D-glutamyl-meso-2,6-diaminopimeloyl-D-alanyl-D-alanine + UDP (R05032, EC 2.4.1.227). Catalysed by UDP-N-acetylglucosamine--N-acetylmuramyl-(pentapeptide) pyrophosphoryl-undecaprenol N-acetylglucosamine transferase: murG.
trans,trans-Farnesyl diphosphate => di-trans,poly-cis-Undecaprenyl diphosphate. trans,trans-Farnesyl diphosphate + 8 Isopentenyl diphosphate <=> di-trans,poly-cis-Undecaprenyl diphosphate + 8 Diphosphate (R06447, EC 2.5.1.31). Catalysed by undecaprenyl diphosphate synthase: P8A22_26720.

Other genes on the map:
P8A22_28800: penicillin-binding transpeptidase domain-containing protein [K03587; EC 3.4.16.4]
P8A22_12150: penicillin-binding transpeptidase domain-containing protein [K05364]
mrdA (P8A22_26300): penicillin-binding protein 2 [K05515; EC 3.4.16.4]
rodA (P8A22_26305): peptidoglycan glycosyltransferase [K05837; EC 2.4.99.28]
P8A22_20075: D-alanyl-D-alanine carboxypeptidase [K07258; EC 3.4.16.4]
